Organism: Heliornis fulica. Proteins placed by automatic annotation (unreviewed entries).

Sub-pathway: L-glutamate from L-proline
Step 2 of 2: L-glutamate gamma-semialdehyde dehydrogenase (EC 1.2.1.88). Genes: Aldh4a1 (HELFUL_R05418, A0A7L2BA55)
  L-glutamate 5-semialdehyde + NAD(+) + H2O = L-glutamate + NADH + 2 H(+) [RHEA:30235]

Pathway: L-proline degradation into L-glutamate (amino-acid degradation) in Heliornis fulica.
